A KEGG organism pathway
Organism: Capilliphycus salinus (Prokaryotes > Bacteria > Cyanobacteriota > Capilliphycus)
Projected from a reference pathway through KEGG orthologs, so not all of it need apply to this organism.
Only part of this genome's gene assignments is listed here.

[Reactions]
  L-Glutamate => L-Glutamine. ATP + L-Glutamate + Ammonia <=> ADP + Orthophosphate + L-Glutamine (R00253, EC 6.3.1.2). Catalysed by glutamine synthetase: glnA (ACL6C3_06500).
  L-Glutamine => Ammonia + L-Glutamate. L-Glutamine + H2O <=> L-Glutamate + Ammonia (R00256, EC 3.5.1.2, 6.3.5.5). Catalysed by glutaminase: glsA (ACL6C3_10005); carbamoyl-phosphate synthase large subunit: carB (ACL6C3_03285); carbamoyl-phosphate synthase small subunit: carA (ACL6C3_25935); phosphoribosylformylglycinamidine synthase subunit PurQ / glutaminase: purQ (ACL6C3_01185).
  L-Glutamine => Carbamoyl phosphate. 2 ATP + L-Glutamine + HCO3- + H2O <=> 2 ADP + Orthophosphate + L-Glutamate + Carbamoyl phosphate (R00575, EC 6.3.5.5). Catalysed by carbamoyl-phosphate synthase large subunit: carB; carbamoyl-phosphate synthase small subunit: carA.
  L-Glutamine => 5-Phosphoribosylamine. 5-Phosphoribosylamine + Diphosphate + L-Glutamate <=> L-Glutamine + 5-Phospho-alpha-D-ribose 1-diphosphate + H2O (R01072, EC 2.4.2.14). Catalysed by amidophosphoribosyltransferase: purF (ACL6C3_04560).
  (S)-1-Pyrroline-5-carboxylate <=> L-Glutamate. (S)-1-Pyrroline-5-carboxylate + NAD+ + 2 H2O <=> L-Glutamate + NADH + H+ (R00707, EC 1.2.1.88). Catalysed by RHH-type transcriptional regulator, proline utilization regulon repressor / proline dehydrogenase / delta 1-pyrroline-5-carboxylate dehydrogenase: pruA (ACL6C3_20385).
  (S)-1-Pyrroline-5-carboxylate <=> L-Glutamate. (S)-1-Pyrroline-5-carboxylate + NADP+ + 2 H2O <=> L-Glutamate + NADPH + H+ (R00708, EC 1.2.1.88). Catalysed by RHH-type transcriptional regulator, proline utilization regulon repressor / proline dehydrogenase / delta 1-pyrroline-5-carboxylate dehydrogenase: pruA.
  Pyruvate => L-Alanine. L-Alanine + NAD+ + H2O <=> Pyruvate + Ammonia + NADH + H+ (R00396, EC 1.4.1.1). Catalysed by alanine dehydrogenase: ald (ACL6C3_00005).
  L-Aspartate <=> Oxaloacetate. L-Aspartate + 2-Oxoglutarate <=> Oxaloacetate + L-Glutamate (R00355, EC 2.6.1.1). Catalysed by aspartate aminotransferase: ACL6C3_26645.
  L-Aspartate => Oxaloacetate. L-Aspartate + H2O + Oxygen <=> Oxaloacetate + Ammonia + Hydrogen peroxide (R00357, EC 1.4.3.16). Catalysed by L-aspartate oxidase: nadB (ACL6C3_16380).
  L-Asparagine => L-Aspartate. L-Asparagine + H2O <=> L-Aspartate + Ammonia (R00485, EC 3.5.1.1). Catalysed by L-asparaginase / beta-aspartyl-peptidase: ACL6C3_04045.
  L-Aspartate <=> L-Asparagine. ATP + L-Aspartate + L-Glutamine + H2O <=> AMP + Diphosphate + L-Asparagine + L-Glutamate (R00578, EC 6.3.5.4). Catalysed by asparagine synthase (glutamine-hydrolysing): ACL6C3_15045, ACL6C3_15060.
  N6-(1,2-Dicarboxyethyl)-AMP => Fumarate. N6-(1,2-Dicarboxyethyl)-AMP <=> Fumarate + AMP (R01083, EC 4.3.2.2). Catalysed by adenylosuccinate lyase: purB (ACL6C3_06325).
  N-(L-Arginino)succinate => Fumarate. N-(L-Arginino)succinate <=> Fumarate + L-Arginine (R01086, EC 4.3.2.1). Catalysed by argininosuccinate lyase: argH (ACL6C3_11400).

The pathway described above: Alanine, aspartate and glutamate metabolism - Capilliphycus salinus
KEGG pathway csau00250
Class: Metabolism > Amino acid metabolism
